A KEGG organism pathway
Organism: Bacterioplanoides sp. SCSIO 12839 (Prokaryotes > Bacteria > other Gammaproteobacteria > Bacterioplanoides)
Derived from the reference map by orthology, which does not show that the pathway is active here.
Only part of this genome's gene assignments is listed here.

Interactions and regulation (reference wiring, genes placed by orthology)
- KFF03_03225 [cheA]/KFF03_03345 [cheA] activates KFF03_03250 [cheB]/KFF03_03350 [cheB] and KFF03_10590 [cheV] by phosphorylation.
- KFF03_03250 [cheB]/KFF03_03350 [cheB] activates and inhibits KFF03_04125 [mcp]/KFF03_06595 [mcp] by demethylation.
- KFF03_04125 [mcp]/KFF03_06595 [mcp] activates KFF03_03225 [cheA]/KFF03_03345 [cheA].
- cheD activates KFF03_04125 [mcp]/KFF03_06595 [mcp].
- KFF03_03240 [cheR]/KFF03_12030 [cheR] activates and inhibits KFF03_04125 [mcp]/KFF03_06595 [mcp] by methylation.

Genes
- KFF03_03240: protein-glutamate O-methyltransferase CheR [K00575; EC 2.1.1.80]
- KFF03_12030: protein-glutamate O-methyltransferase CheR [K00575; EC 2.1.1.80]
- fliG (KFF03_03195): flagellar motor switch protein FliG [K02410]
- fliM (KFF03_03280): flagellar motor switch protein FliM [K02416]
- fliN (KFF03_03285): flagellar motor switch protein FliN [K02417]
- KFF03_04125: methyl-accepting chemotaxis protein [K03406]
- KFF03_06595: methyl-accepting chemotaxis protein [K03406]
- KFF03_03225: chemotaxis protein CheA [K03407; EC 2.7.13.3]
- KFF03_03345: chemotaxis protein CheA [K03407; EC 2.7.13.3]
- cheD (KFF03_03245): chemoreceptor glutamine deamidase CheD [K03411; EC 3.5.1.44]
- KFF03_03250: chemotaxis response regulator protein-glutamate methylesterase [K03412; EC 3.1.1.61, 3.5.1.44]
- KFF03_03350: chemotaxis response regulator protein-glutamate methylesterase [K03412; EC 3.1.1.61, 3.5.1.44]
- KFF03_10590: chemotaxis protein CheV [K03415]

This pathway is Bacterial chemotaxis - Bacterioplanoides sp. SCSIO 12839.
KEGG pathway bacz02030
Class: Cellular Processes > Cell motility
